MapMan bin: Cell cycle organisation > cytokinesis > preprophase microtubule organization > TON1-TRM-PP2A (TTP) preprophase band formation complex > catalytic component PP2A-phosphatase
Species: Calamus simplicifolius
Database: MapMan bin assignment (PLAZA 5.0)
Identifier: 13.4.1.2.3
Parent bin: Cell cycle organisation > cytokinesis > preprophase microtubule organization > TON1-TRM-PP2A (TTP) preprophase band formation complex

Genes assigned to this bin (2):
- CALSI_Maker00024504
- CALSI_Maker00001778
